Lipoprotein biosynthesis (diacylglyceryl transfer) in Simiduia agarivorans SA1 = DSM 21679

Class: Protein modification. Proteins placed by automatic annotation (unreviewed entries).

Member: phosphatidylglycerol--prolipoprotein diacylglyceryl transferase (EC 2.5.1.145). Genes: lgt (M5M_13545, K4KL17)
  L-cysteinyl-[prolipoprotein] + a 1,2-diacyl-sn-glycero-3-phospho-(1'-sn-glycerol) = an S-1,2-diacyl-sn-glyceryl-L-cysteinyl-[prolipoprotein] + sn-glycerol 1-phosphate + H(+) [RHEA:56712]
